MapMan bin: Protein homeostasis > ubiquitin-proteasome system > 26S proteasome > 20S core particle > beta-type components > component beta type-6
Species: Daucus carota
Database: MapMan bin assignment (PLAZA 5.0)
Identifier: 19.2.5.1.2.6
Parent bin: Protein homeostasis > ubiquitin-proteasome system > 26S proteasome > 20S core particle > beta-type components

Genes assigned to this bin (1):
- DCAR_006866
